Lelliottia_amnigena_S47_bc47__testmultiplegenomes_RAST_fbamodel_SEED_model (TheMEMOLab/SalmonMicrobialGenomeAtlas_SMGA): Transport (part 1 of 3)
Organism: Lelliottia amnigena
205 reactions and 412 genes.
The model file names no subsystems; reactions are grouped by the subsystem or pathway that their identifiers have in BiGG, VMH, KEGG or MetaCyc, so a group may be only a fragment of its pathway.

1. Transport of dicarboxylates extracellular, EC 2.A.56.-.-
   H+ [extracellular_0] + Fumarate [extracellular_0] <-> H+ [cytosol_0] + Fumarate [cytosol_0]
   Genes: (Lelliottia_amnigena_S47_bc47__testmultiplegenomes.RAST.CDS.4175 or Lelliottia_amnigena_S47_bc47__testmultiplegenomes.RAST.CDS.4174) or Lelliottia_amnigena_S47_bc47__testmultiplegenomes.RAST.CDS.2579 or (Lelliottia_amnigena_S47_bc47__testmultiplegenomes.RAST.CDS.780 or Lelliottia_amnigena_S47_bc47__testmultiplegenomes.RAST.CDS.779) or Lelliottia_amnigena_S47_bc47__testmultiplegenomes.RAST.CDS.4231 or Lelliottia_amnigena_S47_bc47__testmultiplegenomes.RAST.CDS.3479

2. nitrite transport in via proton symport reversible
   H+ [extracellular_0] + Nitrite [extracellular_0] <-> H+ [cytosol_0] + Nitrite [cytosol_0]
   Genes: Lelliottia_amnigena_S47_bc47__testmultiplegenomes.RAST.CDS.985 or (Lelliottia_amnigena_S47_bc47__testmultiplegenomes.RAST.CDS.1294 or Lelliottia_amnigena_S47_bc47__testmultiplegenomes.RAST.CDS.1295)

3. hydrogenase (ubiquinone-8: 2 protons) (periplasm), EC 1.18.99.1
   2 H+ [cytosol_0] + H2 [cytosol_0] + Ubiquinone-8 [cytosol_0] -> 2 H+ [extracellular_0] + Ubiquinol-8 [cytosol_0]
   Genes: Lelliottia_amnigena_S47_bc47__testmultiplegenomes.RAST.CDS.5035 and Lelliottia_amnigena_S47_bc47__testmultiplegenomes.RAST.CDS.5034 and Lelliottia_amnigena_S47_bc47__testmultiplegenomes.RAST.CDS.5033 and Lelliottia_amnigena_S47_bc47__testmultiplegenomes.RAST.CDS.5030 and (Lelliottia_amnigena_S47_bc47__testmultiplegenomes.RAST.CDS.2485 or Lelliottia_amnigena_S47_bc47__testmultiplegenomes.RAST.CDS.1208 or Lelliottia_amnigena_S47_bc47__testmultiplegenomes.RAST.CDS.1209) and Lelliottia_amnigena_S47_bc47__testmultiplegenomes.RAST.CDS.5036 and (Lelliottia_amnigena_S47_bc47__testmultiplegenomes.RAST.CDS.5032 or Lelliottia_amnigena_S47_bc47__testmultiplegenomes.RAST.CDS.5031)

4. pyruvate reversible transport via proton symport
   Pyruvate [extracellular_0] + H+ [extracellular_0] <-> Pyruvate [cytosol_0] + H+ [cytosol_0]
   Genes: Lelliottia_amnigena_S47_bc47__testmultiplegenomes.RAST.CDS.3258

5. salicin transport via PEP:Pyr PTS
   Phosphoenolpyruvate [cytosol_0] + Salicin [extracellular_0] <-> Pyruvate [cytosol_0] + Salicin-6P [cytosol_0]
   Genes: Lelliottia_amnigena_S47_bc47__testmultiplegenomes.RAST.CDS.223 or Lelliottia_amnigena_S47_bc47__testmultiplegenomes.RAST.CDS.5041 or Lelliottia_amnigena_S47_bc47__testmultiplegenomes.RAST.CDS.5041

6. D-glucosamine transport via PEP:Pyr PTS
   Phosphoenolpyruvate [cytosol_0] + GLUM [extracellular_0] <-> Pyruvate [cytosol_0] + D-Glucosamine phosphate [cytosol_0]
   Genes: Lelliottia_amnigena_S47_bc47__testmultiplegenomes.RAST.CDS.223

7. D-fructose transport via PEP:Pyr PTS
   Phosphoenolpyruvate [cytosol_0] + D-Fructose [extracellular_0] <-> Pyruvate [cytosol_0] + D-fructose-1-phosphate [cytosol_0]
   Genes: Lelliottia_amnigena_S47_bc47__testmultiplegenomes.RAST.CDS.406 or Lelliottia_amnigena_S47_bc47__testmultiplegenomes.RAST.CDS.223 or Lelliottia_amnigena_S47_bc47__testmultiplegenomes.RAST.CDS.406 or Lelliottia_amnigena_S47_bc47__testmultiplegenomes.RAST.CDS.408 or Lelliottia_amnigena_S47_bc47__testmultiplegenomes.RAST.CDS.408

8. mannitol transport via PEP:Pyr PTS
   Phosphoenolpyruvate [cytosol_0] + D-Mannitol [extracellular_0] <-> Pyruvate [cytosol_0] + D-mannitol-1-phosphate [cytosol_0]
   Genes: Lelliottia_amnigena_S47_bc47__testmultiplegenomes.RAST.CDS.223 or (Lelliottia_amnigena_S47_bc47__testmultiplegenomes.RAST.CDS.3713 or Lelliottia_amnigena_S47_bc47__testmultiplegenomes.RAST.CDS.3714) or (Lelliottia_amnigena_S47_bc47__testmultiplegenomes.RAST.CDS.3714 or Lelliottia_amnigena_S47_bc47__testmultiplegenomes.RAST.CDS.3713) or (Lelliottia_amnigena_S47_bc47__testmultiplegenomes.RAST.CDS.3713 or Lelliottia_amnigena_S47_bc47__testmultiplegenomes.RAST.CDS.3714)

9. maltose transport via PEP:Pyr PTS
   Phosphoenolpyruvate [cytosol_0] + Maltose [extracellular_0] <-> Pyruvate [cytosol_0] + maltose-6-phosphate [cytosol_0]
   Genes: Lelliottia_amnigena_S47_bc47__testmultiplegenomes.RAST.CDS.3578 or Lelliottia_amnigena_S47_bc47__testmultiplegenomes.RAST.CDS.223 or (Lelliottia_amnigena_S47_bc47__testmultiplegenomes.RAST.CDS.142 or Lelliottia_amnigena_S47_bc47__testmultiplegenomes.RAST.CDS.1779) or (Lelliottia_amnigena_S47_bc47__testmultiplegenomes.RAST.CDS.3869 or Lelliottia_amnigena_S47_bc47__testmultiplegenomes.RAST.CDS.3870) or (Lelliottia_amnigena_S47_bc47__testmultiplegenomes.RAST.CDS.3870 or Lelliottia_amnigena_S47_bc47__testmultiplegenomes.RAST.CDS.3869) or (Lelliottia_amnigena_S47_bc47__testmultiplegenomes.RAST.CDS.1779 or Lelliottia_amnigena_S47_bc47__testmultiplegenomes.RAST.CDS.142)

10. sucrose transport via PEP:Pyr PTS
   Phosphoenolpyruvate [cytosol_0] + Sucrose [extracellular_0] <-> Pyruvate [cytosol_0] + 6-Phosphosucrose [cytosol_0]
   Genes: Lelliottia_amnigena_S47_bc47__testmultiplegenomes.RAST.CDS.1427 or Lelliottia_amnigena_S47_bc47__testmultiplegenomes.RAST.CDS.1427 or Lelliottia_amnigena_S47_bc47__testmultiplegenomes.RAST.CDS.223

11. Galactitol transport via PEP:Pyr PTS
   Phosphoenolpyruvate [cytosol_0] + Dulcose [extracellular_0] <-> Pyruvate [cytosol_0] + Galactitol 1-phosphate [cytosol_0]
   Genes: Lelliottia_amnigena_S47_bc47__testmultiplegenomes.RAST.CDS.223

12. N-Acetyl-D-glucosamine transport via PEP:Pyr PTS
   Phosphoenolpyruvate [cytosol_0] + N-Acetyl-D-glucosamine [extracellular_0] <-> Pyruvate [cytosol_0] + N-Acetyl-D-glucosamine 6-phosphate [cytosol_0]
   Genes: Lelliottia_amnigena_S47_bc47__testmultiplegenomes.RAST.CDS.223

13. arbutin transport via PEP:Pyr PTS
   Phosphoenolpyruvate [cytosol_0] + Ursin [extracellular_0] <-> Pyruvate [cytosol_0] + Arbutin-6P [cytosol_0]
   Genes: Lelliottia_amnigena_S47_bc47__testmultiplegenomes.RAST.CDS.5041 or Lelliottia_amnigena_S47_bc47__testmultiplegenomes.RAST.CDS.223 or Lelliottia_amnigena_S47_bc47__testmultiplegenomes.RAST.CDS.5041

14. D-sorbitol transport via PEP:Pyr PTS (periplasm)
   Phosphoenolpyruvate [cytosol_0] + Sorbitol [extracellular_0] <-> Pyruvate [cytosol_0] + Sorbitol 6-phosphate [cytosol_0]
   Genes: Lelliottia_amnigena_S47_bc47__testmultiplegenomes.RAST.CDS.223

15. D-mannose transport via PEP:Pyr PTS
   Phosphoenolpyruvate [cytosol_0] + D-Mannose [extracellular_0] <-> Pyruvate [cytosol_0] + D-mannose-6-phosphate [cytosol_0]
   Genes: (Lelliottia_amnigena_S47_bc47__testmultiplegenomes.RAST.CDS.885 or Lelliottia_amnigena_S47_bc47__testmultiplegenomes.RAST.CDS.886) or Lelliottia_amnigena_S47_bc47__testmultiplegenomes.RAST.CDS.223 or Lelliottia_amnigena_S47_bc47__testmultiplegenomes.RAST.CDS.888 or Lelliottia_amnigena_S47_bc47__testmultiplegenomes.RAST.CDS.888 or Lelliottia_amnigena_S47_bc47__testmultiplegenomes.RAST.CDS.887

16. trehalose transport via PEP:Pyr PTS
   Phosphoenolpyruvate [cytosol_0] + TRHL [extracellular_0] <-> Pyruvate [cytosol_0] + Trehalose 6-phosphate [cytosol_0]
   Genes: Lelliottia_amnigena_S47_bc47__testmultiplegenomes.RAST.CDS.3360 or Lelliottia_amnigena_S47_bc47__testmultiplegenomes.RAST.CDS.3360 or Lelliottia_amnigena_S47_bc47__testmultiplegenomes.RAST.CDS.223

17. cellobiose transport via PEP:Pyr PTS
   Phosphoenolpyruvate [cytosol_0] + CELB [extracellular_0] <-> Pyruvate [cytosol_0] + cellobiose 6-phoshate [cytosol_0]
   Genes: (Lelliottia_amnigena_S47_bc47__testmultiplegenomes.RAST.CDS.1093 or Lelliottia_amnigena_S47_bc47__testmultiplegenomes.RAST.CDS.3631 or Lelliottia_amnigena_S47_bc47__testmultiplegenomes.RAST.CDS.3837) or Lelliottia_amnigena_S47_bc47__testmultiplegenomes.RAST.CDS.5041 or Lelliottia_amnigena_S47_bc47__testmultiplegenomes.RAST.CDS.5041 or (Lelliottia_amnigena_S47_bc47__testmultiplegenomes.RAST.CDS.182 or Lelliottia_amnigena_S47_bc47__testmultiplegenomes.RAST.CDS.4922 or Lelliottia_amnigena_S47_bc47__testmultiplegenomes.RAST.CDS.3239 or Lelliottia_amnigena_S47_bc47__testmultiplegenomes.RAST.CDS.3838 or Lelliottia_amnigena_S47_bc47__testmultiplegenomes.RAST.CDS.3240 or Lelliottia_amnigena_S47_bc47__testmultiplegenomes.RAST.CDS.2400) or Lelliottia_amnigena_S47_bc47__testmultiplegenomes.RAST.CDS.3840

18. transport of chitobiose
   Phosphoenolpyruvate [cytosol_0] + Chitobiose [extracellular_0] <-> Pyruvate [cytosol_0] + 2-acetamido-2-deoxy-6-O-phosphonato-beta-D-glucopyranosyl-(1->4)-2-acetamido-2-deoxy-D-glucopyranose [cytosol_0]
   Genes: Lelliottia_amnigena_S47_bc47__testmultiplegenomes.RAST.CDS.1941 or Lelliottia_amnigena_S47_bc47__testmultiplegenomes.RAST.CDS.1940 or Lelliottia_amnigena_S47_bc47__testmultiplegenomes.RAST.CDS.1942

19. N-acetylmuramate transport via PEP:Pyr PTS (periplasm)
   Phosphoenolpyruvate [cytosol_0] + N-Acetylmuramate [extracellular_0] <-> Pyruvate [cytosol_0] + MurNAc 6-phosphate [cytosol_0]
   Genes: (Lelliottia_amnigena_S47_bc47__testmultiplegenomes.RAST.CDS.101 or Lelliottia_amnigena_S47_bc47__testmultiplegenomes.RAST.CDS.102) or (Lelliottia_amnigena_S47_bc47__testmultiplegenomes.RAST.CDS.101 or Lelliottia_amnigena_S47_bc47__testmultiplegenomes.RAST.CDS.102)

20. Mannose-6-phosphate transport via phosphate antiport (periplasm)
   2 Phosphate [cytosol_0] + D-mannose-6-phosphate [extracellular_0] <-> 2 Phosphate [extracellular_0] + D-mannose-6-phosphate [cytosol_0]
   Genes: Lelliottia_amnigena_S47_bc47__testmultiplegenomes.RAST.CDS.3846

21. NAD(P) transhydrogenase (periplasm), EC 1.6.1.1
   NADH [cytosol_0] + NADP [cytosol_0] + 2 H+ [extracellular_0] -> NAD [cytosol_0] + NADPH [cytosol_0] + 2 H+ [cytosol_0]
   Genes: Lelliottia_amnigena_S47_bc47__testmultiplegenomes.RAST.CDS.1740 or Lelliottia_amnigena_S47_bc47__testmultiplegenomes.RAST.CDS.1739 or Lelliottia_amnigena_S47_bc47__testmultiplegenomes.RAST.CDS.1740 or Lelliottia_amnigena_S47_bc47__testmultiplegenomes.RAST.CDS.4054

22. Ammonia transport via diffusion
   NH3 [extracellular_0] <-> NH3 [cytosol_0]
   Genes: Lelliottia_amnigena_S47_bc47__testmultiplegenomes.RAST.CDS.2820

23. phosphate transporting ATPase, EC 3.6.3.27, 3.A.1.7.-, 7.3.2.1
   H2O [cytosol_0] + ATP [cytosol_0] + Phosphate [extracellular_0] -> ADP [cytosol_0] + 2 Phosphate [cytosol_0] + H+ [cytosol_0]
   Genes: Lelliottia_amnigena_S47_bc47__testmultiplegenomes.RAST.CDS.3904 or Lelliottia_amnigena_S47_bc47__testmultiplegenomes.RAST.CDS.3903 or Lelliottia_amnigena_S47_bc47__testmultiplegenomes.RAST.CDS.3901 or (Lelliottia_amnigena_S47_bc47__testmultiplegenomes.RAST.CDS.2445 or Lelliottia_amnigena_S47_bc47__testmultiplegenomes.RAST.CDS.1281) or Lelliottia_amnigena_S47_bc47__testmultiplegenomes.RAST.CDS.3902

24. acetate reversible transport via proton symport, EC 2.A.1.13.-
   Acetate [extracellular_0] + H+ [extracellular_0] <-> Acetate [cytosol_0] + H+ [cytosol_0]
   Genes: Lelliottia_amnigena_S47_bc47__testmultiplegenomes.RAST.CDS.3182

25. NADH dehydrogenase (ubiquinone-8 & 3.5 protons), EC 1.6.5.3
   NADH [cytosol_0] + 4.5 H+ [cytosol_0] + Ubiquinone-8 [cytosol_0] -> NAD [cytosol_0] + 3.5 H+ [extracellular_0] + Ubiquinol-8 [cytosol_0]
   Genes: (Lelliottia_amnigena_S47_bc47__testmultiplegenomes.RAST.CDS.326 or Lelliottia_amnigena_S47_bc47__testmultiplegenomes.RAST.CDS.325) and Lelliottia_amnigena_S47_bc47__testmultiplegenomes.RAST.CDS.327 and Lelliottia_amnigena_S47_bc47__testmultiplegenomes.RAST.CDS.332 and Lelliottia_amnigena_S47_bc47__testmultiplegenomes.RAST.CDS.337 and Lelliottia_amnigena_S47_bc47__testmultiplegenomes.RAST.CDS.333 and Lelliottia_amnigena_S47_bc47__testmultiplegenomes.RAST.CDS.324 and Lelliottia_amnigena_S47_bc47__testmultiplegenomes.RAST.CDS.330 and Lelliottia_amnigena_S47_bc47__testmultiplegenomes.RAST.CDS.336 and (Lelliottia_amnigena_S47_bc47__testmultiplegenomes.RAST.CDS.328 or Lelliottia_amnigena_S47_bc47__testmultiplegenomes.RAST.CDS.329) and Lelliottia_amnigena_S47_bc47__testmultiplegenomes.RAST.CDS.334 and Lelliottia_amnigena_S47_bc47__testmultiplegenomes.RAST.CDS.331 and (Lelliottia_amnigena_S47_bc47__testmultiplegenomes.RAST.CDS.325 or Lelliottia_amnigena_S47_bc47__testmultiplegenomes.RAST.CDS.326) and Lelliottia_amnigena_S47_bc47__testmultiplegenomes.RAST.CDS.323 and Lelliottia_amnigena_S47_bc47__testmultiplegenomes.RAST.CDS.335

26. L-lactate reversible transport via proton symport
   H+ [extracellular_0] + L-Lactate [extracellular_0] <-> H+ [cytosol_0] + L-Lactate [cytosol_0]
   Genes: Lelliottia_amnigena_S47_bc47__testmultiplegenomes.RAST.CDS.3720

27. Inorganic phosphate transporter, EC 2.A.20.-.-
   Phosphate [cytosol_0] + H+ [cytosol_0] -> Phosphate [extracellular_0] + H+ [extracellular_0]
   Genes: Lelliottia_amnigena_S47_bc47__testmultiplegenomes.RAST.CDS.4210 or Lelliottia_amnigena_S47_bc47__testmultiplegenomes.RAST.CDS.4211

28. formate transport in via proton symport
   Formate [extracellular_0] + H+ [extracellular_0] <-> Formate [cytosol_0] + H+ [cytosol_0]
   Genes: Lelliottia_amnigena_S47_bc47__testmultiplegenomes.RAST.CDS.2292

29. formate dehydrogenase (quinone-8: 2 protons), EC 1.2.2.1
   Formate [cytosol_0] + 3 H+ [cytosol_0] + Ubiquinone-8 [cytosol_0] -> CO2 [cytosol_0] + 2 H+ [extracellular_0] + Ubiquinol-8 [cytosol_0]
   Genes: (Lelliottia_amnigena_S47_bc47__testmultiplegenomes.RAST.CDS.3974 or Lelliottia_amnigena_S47_bc47__testmultiplegenomes.RAST.CDS.3975) and (Lelliottia_amnigena_S47_bc47__testmultiplegenomes.RAST.CDS.1302 or Lelliottia_amnigena_S47_bc47__testmultiplegenomes.RAST.CDS.1301 or Lelliottia_amnigena_S47_bc47__testmultiplegenomes.RAST.CDS.1303) and (Lelliottia_amnigena_S47_bc47__testmultiplegenomes.RAST.CDS.3533 or Lelliottia_amnigena_S47_bc47__testmultiplegenomes.RAST.CDS.3532 or Lelliottia_amnigena_S47_bc47__testmultiplegenomes.RAST.CDS.1866) and (Lelliottia_amnigena_S47_bc47__testmultiplegenomes.RAST.CDS.3976 or Lelliottia_amnigena_S47_bc47__testmultiplegenomes.RAST.CDS.1869 or Lelliottia_amnigena_S47_bc47__testmultiplegenomes.RAST.CDS.1870 or Lelliottia_amnigena_S47_bc47__testmultiplegenomes.RAST.CDS.3977) and (Lelliottia_amnigena_S47_bc47__testmultiplegenomes.RAST.CDS.1868 or Lelliottia_amnigena_S47_bc47__testmultiplegenomes.RAST.CDS.1304 or Lelliottia_amnigena_S47_bc47__testmultiplegenomes.RAST.CDS.1305) and Lelliottia_amnigena_S47_bc47__testmultiplegenomes.RAST.CDS.3973 and (Lelliottia_amnigena_S47_bc47__testmultiplegenomes.RAST.CDS.1867 or Lelliottia_amnigena_S47_bc47__testmultiplegenomes.RAST.CDS.1306)

30. D glucose transport via PEP Pyr PTS
   D-Glucose [extracellular_0] + Phosphoenolpyruvate [cytosol_0] -> Pyruvate [cytosol_0] + D-glucose-6-phosphate [cytosol_0]
   Genes: Lelliottia_amnigena_S47_bc47__testmultiplegenomes.RAST.CDS.223 or (Lelliottia_amnigena_S47_bc47__testmultiplegenomes.RAST.CDS.142 or Lelliottia_amnigena_S47_bc47__testmultiplegenomes.RAST.CDS.1779) or Lelliottia_amnigena_S47_bc47__testmultiplegenomes.RAST.CDS.222 or (Lelliottia_amnigena_S47_bc47__testmultiplegenomes.RAST.CDS.2732 or Lelliottia_amnigena_S47_bc47__testmultiplegenomes.RAST.CDS.2064 or Lelliottia_amnigena_S47_bc47__testmultiplegenomes.RAST.CDS.2731) or (Lelliottia_amnigena_S47_bc47__testmultiplegenomes.RAST.CDS.3632 or Lelliottia_amnigena_S47_bc47__testmultiplegenomes.RAST.CDS.306) or Lelliottia_amnigena_S47_bc47__testmultiplegenomes.RAST.CDS.224 or (Lelliottia_amnigena_S47_bc47__testmultiplegenomes.RAST.CDS.2064 or Lelliottia_amnigena_S47_bc47__testmultiplegenomes.RAST.CDS.2732 or Lelliottia_amnigena_S47_bc47__testmultiplegenomes.RAST.CDS.2731) or (Lelliottia_amnigena_S47_bc47__testmultiplegenomes.RAST.CDS.142 or Lelliottia_amnigena_S47_bc47__testmultiplegenomes.RAST.CDS.1779)

31. Glucose-6-phosphate transport via phosphate antiport
   2 Phosphate [cytosol_0] + D-glucose-6-phosphate [extracellular_0] <-> 2 Phosphate [extracellular_0] + D-glucose-6-phosphate [cytosol_0]
   Genes: Lelliottia_amnigena_S47_bc47__testmultiplegenomes.RAST.CDS.3846

32. nitrate transport in via proton symport
   H+ [extracellular_0] + Nitrate [extracellular_0] -> H+ [cytosol_0] + Nitrate [cytosol_0]
   Genes: Lelliottia_amnigena_S47_bc47__testmultiplegenomes.RAST.CDS.985 or (Lelliottia_amnigena_S47_bc47__testmultiplegenomes.RAST.CDS.1294 or Lelliottia_amnigena_S47_bc47__testmultiplegenomes.RAST.CDS.1295)

33. Nitrate reductase (Menaquinol-8) (periplasm)
   2 H+ [cytosol_0] + Nitrate [cytosol_0] + Menaquinol 8 [cytosol_0] -> H2O [cytosol_0] + 2 H+ [extracellular_0] + Nitrite [cytosol_0] + Menaquinone 8 [cytosol_0]
   Genes: ((Lelliottia_amnigena_S47_bc47__testmultiplegenomes.RAST.CDS.1291 or Lelliottia_amnigena_S47_bc47__testmultiplegenomes.RAST.CDS.1290 or Lelliottia_amnigena_S47_bc47__testmultiplegenomes.RAST.CDS.1293 or Lelliottia_amnigena_S47_bc47__testmultiplegenomes.RAST.CDS.986 or Lelliottia_amnigena_S47_bc47__testmultiplegenomes.RAST.CDS.1292) and (Lelliottia_amnigena_S47_bc47__testmultiplegenomes.RAST.CDS.1286 or Lelliottia_amnigena_S47_bc47__testmultiplegenomes.RAST.CDS.989) and (Lelliottia_amnigena_S47_bc47__testmultiplegenomes.RAST.CDS.1287 or Lelliottia_amnigena_S47_bc47__testmultiplegenomes.RAST.CDS.988 or Lelliottia_amnigena_S47_bc47__testmultiplegenomes.RAST.CDS.1288) and (Lelliottia_amnigena_S47_bc47__testmultiplegenomes.RAST.CDS.987 or Lelliottia_amnigena_S47_bc47__testmultiplegenomes.RAST.CDS.1289)) or Lelliottia_amnigena_S47_bc47__testmultiplegenomes.RAST.CDS.981 or (Lelliottia_amnigena_S47_bc47__testmultiplegenomes.RAST.CDS.980 or Lelliottia_amnigena_S47_bc47__testmultiplegenomes.RAST.CDS.4335)

34. Nitrate reductase (Ubiquinol-8) (periplasm), EC 1.7.99.4
   2 H+ [cytosol_0] + Nitrate [cytosol_0] + Ubiquinol-8 [cytosol_0] -> H2O [cytosol_0] + 2 H+ [extracellular_0] + Nitrite [cytosol_0] + Ubiquinone-8 [cytosol_0]
   Genes: ((Lelliottia_amnigena_S47_bc47__testmultiplegenomes.RAST.CDS.1288 or Lelliottia_amnigena_S47_bc47__testmultiplegenomes.RAST.CDS.988 or Lelliottia_amnigena_S47_bc47__testmultiplegenomes.RAST.CDS.1287) and (Lelliottia_amnigena_S47_bc47__testmultiplegenomes.RAST.CDS.1289 or Lelliottia_amnigena_S47_bc47__testmultiplegenomes.RAST.CDS.987) and (Lelliottia_amnigena_S47_bc47__testmultiplegenomes.RAST.CDS.1291 or Lelliottia_amnigena_S47_bc47__testmultiplegenomes.RAST.CDS.1290 or Lelliottia_amnigena_S47_bc47__testmultiplegenomes.RAST.CDS.986 or Lelliottia_amnigena_S47_bc47__testmultiplegenomes.RAST.CDS.1293 or Lelliottia_amnigena_S47_bc47__testmultiplegenomes.RAST.CDS.1292) and (Lelliottia_amnigena_S47_bc47__testmultiplegenomes.RAST.CDS.989 or Lelliottia_amnigena_S47_bc47__testmultiplegenomes.RAST.CDS.1286)) or Lelliottia_amnigena_S47_bc47__testmultiplegenomes.RAST.CDS.981

35. Nitrate reductase cytochrome-c type (2 protons translocated)
   3 H+ [extracellular_0] + Nitrate [cytosol_0] + Cytochrome-C-red [cytosol_0] -> H2O [cytosol_0] + Nitrite [cytosol_0] + Cytochrome-C-ox [cytosol_0]
   Genes: (Lelliottia_amnigena_S47_bc47__testmultiplegenomes.RAST.CDS.1289 or Lelliottia_amnigena_S47_bc47__testmultiplegenomes.RAST.CDS.987) or Lelliottia_amnigena_S47_bc47__testmultiplegenomes.RAST.CDS.4334 or (Lelliottia_amnigena_S47_bc47__testmultiplegenomes.RAST.CDS.1287 or Lelliottia_amnigena_S47_bc47__testmultiplegenomes.RAST.CDS.988 or Lelliottia_amnigena_S47_bc47__testmultiplegenomes.RAST.CDS.1288) or (Lelliottia_amnigena_S47_bc47__testmultiplegenomes.RAST.CDS.989 or Lelliottia_amnigena_S47_bc47__testmultiplegenomes.RAST.CDS.1286) or (Lelliottia_amnigena_S47_bc47__testmultiplegenomes.RAST.CDS.1290 or Lelliottia_amnigena_S47_bc47__testmultiplegenomes.RAST.CDS.1291 or Lelliottia_amnigena_S47_bc47__testmultiplegenomes.RAST.CDS.1293 or Lelliottia_amnigena_S47_bc47__testmultiplegenomes.RAST.CDS.986 or Lelliottia_amnigena_S47_bc47__testmultiplegenomes.RAST.CDS.1292) or Lelliottia_amnigena_S47_bc47__testmultiplegenomes.RAST.CDS.981 or (Lelliottia_amnigena_S47_bc47__testmultiplegenomes.RAST.CDS.4335 or Lelliottia_amnigena_S47_bc47__testmultiplegenomes.RAST.CDS.980)

36. phosphate transport inout via three Na plus symporter, EC 2.A.58.-.-
   Phosphate [extracellular_0] + 3 Na+ [extracellular_0] -> Phosphate [cytosol_0] + 3 Na+ [cytosol_0]
   Genes: Lelliottia_amnigena_S47_bc47__testmultiplegenomes.RAST.CDS.3599

37. sulfate transport in via proton symport, EC 2.A.53.-.-
   Sulfate [extracellular_0] + H+ [extracellular_0] <-> Sulfate [cytosol_0] + H+ [cytosol_0]
   Genes: Lelliottia_amnigena_S47_bc47__testmultiplegenomes.RAST.CDS.375

38. O2 transport via diffusion
   O2 [extracellular_0] -> O2 [cytosol_0]
   Genes: unknown gene

39. CO2 transporter via diffusion
   CO2 [extracellular_0] <-> CO2 [cytosol_0]
   Genes: unknown gene

40. Methane Transport
   Methane [extracellular_0] <-> Methane [cytosol_0]
   Genes: unknown gene

41. Proton sodium antiport
   2 H+ [cytosol_0] + Na+ [extracellular_0] <-> 2 H+ [extracellular_0] + Na+ [cytosol_0]
   Genes: Lelliottia_amnigena_S47_bc47__testmultiplegenomes.RAST.CDS.3939 or Lelliottia_amnigena_S47_bc47__testmultiplegenomes.RAST.CDS.187 or Lelliottia_amnigena_S47_bc47__testmultiplegenomes.RAST.CDS.4089 or (Lelliottia_amnigena_S47_bc47__testmultiplegenomes.RAST.CDS.3623 or Lelliottia_amnigena_S47_bc47__testmultiplegenomes.RAST.CDS.3622) or Lelliottia_amnigena_S47_bc47__testmultiplegenomes.RAST.CDS.3905 or (Lelliottia_amnigena_S47_bc47__testmultiplegenomes.RAST.CDS.3176 or Lelliottia_amnigena_S47_bc47__testmultiplegenomes.RAST.CDS.3177) or Lelliottia_amnigena_S47_bc47__testmultiplegenomes.RAST.CDS.4901 or Lelliottia_amnigena_S47_bc47__testmultiplegenomes.RAST.CDS.3116

42. hydrogen transport via diffusion (extracellular to periplasm)
   H2 [cytosol_0] <-> H2 [extracellular_0]
   Genes: unknown gene

43. H2Ot5
   H2O [extracellular_0] <-> H2O [cytosol_0]
   Genes: Lelliottia_amnigena_S47_bc47__testmultiplegenomes.RAST.CDS.2331 or Lelliottia_amnigena_S47_bc47__testmultiplegenomes.RAST.CDS.2332

44. ADNt2r
   H+ [extracellular_0] + Adenosine [extracellular_0] <-> H+ [cytosol_0] + Adenosine [cytosol_0]
   Genes: Lelliottia_amnigena_S47_bc47__testmultiplegenomes.RAST.CDS.4815

45. D galactose transport via ABC system
   H2O [cytosol_0] + ATP [cytosol_0] + Galactose [extracellular_0] -> ADP [cytosol_0] + Phosphate [cytosol_0] + H+ [cytosol_0] + Galactose [cytosol_0]
   Genes: Lelliottia_amnigena_S47_bc47__testmultiplegenomes.RAST.CDS.421 or Lelliottia_amnigena_S47_bc47__testmultiplegenomes.RAST.CDS.422 or Lelliottia_amnigena_S47_bc47__testmultiplegenomes.RAST.CDS.423

46. D-galactose transport in via proton symport
   H+ [extracellular_0] + Galactose [extracellular_0] <-> H+ [cytosol_0] + Galactose [cytosol_0]
   Genes: Lelliottia_amnigena_S47_bc47__testmultiplegenomes.RAST.CDS.4840

47. L-methionine R-oxide transport via ABC system
   H2O [cytosol_0] + ATP [cytosol_0] + L-methionine R-oxide [extracellular_0] -> ADP [cytosol_0] + Phosphate [cytosol_0] + H+ [cytosol_0] + L-methionine R-oxide [cytosol_0]
   Genes: (Lelliottia_amnigena_S47_bc47__testmultiplegenomes.RAST.CDS.2986 or Lelliottia_amnigena_S47_bc47__testmultiplegenomes.RAST.CDS.1846 or Lelliottia_amnigena_S47_bc47__testmultiplegenomes.RAST.CDS.2744 or Lelliottia_amnigena_S47_bc47__testmultiplegenomes.RAST.CDS.2745) and (Lelliottia_amnigena_S47_bc47__testmultiplegenomes.RAST.CDS.2987 or Lelliottia_amnigena_S47_bc47__testmultiplegenomes.RAST.CDS.1844 or Lelliottia_amnigena_S47_bc47__testmultiplegenomes.RAST.CDS.2747 or Lelliottia_amnigena_S47_bc47__testmultiplegenomes.RAST.CDS.1845)

48. Lead (Pb+2) ABC transporter
   H2O [cytosol_0] + ATP [cytosol_0] + Pb [cytosol_0] -> ADP [cytosol_0] + Phosphate [cytosol_0] + H+ [cytosol_0] + Pb [extracellular_0]
   Genes: Lelliottia_amnigena_S47_bc47__testmultiplegenomes.RAST.CDS.2761 or Lelliottia_amnigena_S47_bc47__testmultiplegenomes.RAST.CDS.4234 or Lelliottia_amnigena_S47_bc47__testmultiplegenomes.RAST.CDS.2760 or Lelliottia_amnigena_S47_bc47__testmultiplegenomes.RAST.CDS.4235

49. D xylose transport via ABC system
   H2O [cytosol_0] + ATP [cytosol_0] + Xylose [extracellular_0] -> ADP [cytosol_0] + Phosphate [cytosol_0] + H+ [cytosol_0] + Xylose [cytosol_0]
   Genes: Lelliottia_amnigena_S47_bc47__testmultiplegenomes.RAST.CDS.3690 or Lelliottia_amnigena_S47_bc47__testmultiplegenomes.RAST.CDS.3691 or Lelliottia_amnigena_S47_bc47__testmultiplegenomes.RAST.CDS.3692

50. D-xylose transport in via proton symport
   H+ [extracellular_0] + Xylose [extracellular_0] <-> H+ [cytosol_0] + Xylose [cytosol_0]
   Genes: Lelliottia_amnigena_S47_bc47__testmultiplegenomes.RAST.CDS.163

51. glycine transport in/out via proton symport, EC 2.A.3.1.-
   Glycine [extracellular_0] + H+ [extracellular_0] <-> Glycine [cytosol_0] + H+ [cytosol_0]
   Genes: Lelliottia_amnigena_S47_bc47__testmultiplegenomes.RAST.CDS.3190 or (Lelliottia_amnigena_S47_bc47__testmultiplegenomes.RAST.CDS.3423 or Lelliottia_amnigena_S47_bc47__testmultiplegenomes.RAST.CDS.3422)

52. deoxyuridine transport in via proton symport (periplasm)
   H+ [extracellular_0] + Deoxyuridine [extracellular_0] <-> H+ [cytosol_0] + Deoxyuridine [cytosol_0]
   Genes: Lelliottia_amnigena_S47_bc47__testmultiplegenomes.RAST.CDS.4815

53. phosphate ABC transporter permease protein
   PPi [cytosol_0] + H+ [cytosol_0] -> PPi [extracellular_0] + H+ [extracellular_0]
   Genes: Lelliottia_amnigena_S47_bc47__testmultiplegenomes.RAST.CDS.4211 or Lelliottia_amnigena_S47_bc47__testmultiplegenomes.RAST.CDS.4210

54. Transport of putrescine extracellular
   H+ [extracellular_0] + Putrescine [extracellular_0] -> H+ [cytosol_0] + Putrescine [cytosol_0]
   Genes: Lelliottia_amnigena_S47_bc47__testmultiplegenomes.RAST.CDS.574 or (Lelliottia_amnigena_S47_bc47__testmultiplegenomes.RAST.CDS.2515 or Lelliottia_amnigena_S47_bc47__testmultiplegenomes.RAST.CDS.2516)

55. putrescine/ornithine antiporter (periplasm)
   Ornithine [cytosol_0] + Putrescine [extracellular_0] <-> Ornithine [extracellular_0] + Putrescine [cytosol_0]
   Genes: Lelliottia_amnigena_S47_bc47__testmultiplegenomes.RAST.CDS.2516 or Lelliottia_amnigena_S47_bc47__testmultiplegenomes.RAST.CDS.2515

56. ornithine transport via ABC system, EC 3.6.3.21
   H2O [cytosol_0] + ATP [cytosol_0] + Ornithine [extracellular_0] -> ADP [cytosol_0] + Phosphate [cytosol_0] + Ornithine [cytosol_0] + H+ [cytosol_0]
   Genes: Lelliottia_amnigena_S47_bc47__testmultiplegenomes.RAST.CDS.291 or Lelliottia_amnigena_S47_bc47__testmultiplegenomes.RAST.CDS.292 or Lelliottia_amnigena_S47_bc47__testmultiplegenomes.RAST.CDS.293 or Lelliottia_amnigena_S47_bc47__testmultiplegenomes.RAST.CDS.295 or Lelliottia_amnigena_S47_bc47__testmultiplegenomes.RAST.CDS.294

57. arginine/ornithine antiporter (periplasm)
   L-Arginine [extracellular_0] + Ornithine [cytosol_0] <-> L-Arginine [cytosol_0] + Ornithine [extracellular_0]
   Genes: Lelliottia_amnigena_S47_bc47__testmultiplegenomes.RAST.CDS.1743 or Lelliottia_amnigena_S47_bc47__testmultiplegenomes.RAST.CDS.3345

58. ARGt2
   L-Arginine [extracellular_0] + H+ [extracellular_0] <-> H+ [cytosol_0] + L-Arginine [cytosol_0]
   Genes: unknown gene

59. THRt2
   H+ [extracellular_0] + L-Threonine [extracellular_0] <-> H+ [cytosol_0] + L-Threonine [cytosol_0]
   Genes: Lelliottia_amnigena_S47_bc47__testmultiplegenomes.RAST.CDS.4595 or Lelliottia_amnigena_S47_bc47__testmultiplegenomes.RAST.CDS.4594 or Lelliottia_amnigena_S47_bc47__testmultiplegenomes.RAST.CDS.4596

60. Cadmium translocating P type ATPase, EC 3.6.3.3, 3.6.3.46, 3.A.3.-.-
   H2O [cytosol_0] + ATP [cytosol_0] + Cd2+ [cytosol_0] -> ADP [cytosol_0] + Phosphate [cytosol_0] + H+ [cytosol_0] + Cd2+ [extracellular_0]
   Genes: Lelliottia_amnigena_S47_bc47__testmultiplegenomes.RAST.CDS.2760 or Lelliottia_amnigena_S47_bc47__testmultiplegenomes.RAST.CDS.4235 or Lelliottia_amnigena_S47_bc47__testmultiplegenomes.RAST.CDS.2761 or Lelliottia_amnigena_S47_bc47__testmultiplegenomes.RAST.CDS.4234